# Lysine biosynthesis - Protaetiibacter intestinalis
KEGG pathway lyd00300
Organism: Protaetiibacter intestinalis (Prokaryotes > Bacteria > Actinomycetota > Protaetiibacter)
The steps and any description are KEGG's general ones. This genome's genes are matched to them by orthology.
Class: Metabolism > Amino acid metabolism

[Lysine biosynthesis, succinyl-DAP pathway, aspartate => lysine (module M00016, complete in this genome)]
Step 1: L-Aspartate => 4-Phospho-L-aspartate. ATP + L-Aspartate <=> ADP + 4-Phospho-L-aspartate (R00480, EC 2.7.2.4). Catalysed by aspartate kinase: D7I47_08170.
Step 2: 4-Phospho-L-aspartate => L-Aspartate 4-semialdehyde. L-Aspartate 4-semialdehyde + Orthophosphate + NADP+ <=> 4-Phospho-L-aspartate + NADPH + H+ (R02291, EC 1.2.1.11). Catalysed by aspartate-semialdehyde dehydrogenase: D7I47_08190.
Step 3: L-Aspartate 4-semialdehyde => (2S,4S)-4-Hydroxy-2,3,4,5-tetrahydrodipicolinate. L-Aspartate 4-semialdehyde + Pyruvate <=> (2S,4S)-4-Hydroxy-2,3,4,5-tetrahydrodipicolinate + H2O (R10147, EC 4.3.3.7). Catalysed by 4-hydroxy-tetrahydrodipicolinate synthase: D7I47_00145.
Step 4: (2S,4S)-4-Hydroxy-2,3,4,5-tetrahydrodipicolinate => 2,3,4,5-Tetrahydrodipicolinate. 2,3,4,5-Tetrahydrodipicolinate + NAD+ + H2O <=> (2S,4S)-4-Hydroxy-2,3,4,5-tetrahydrodipicolinate + NADH + H+ (R04198, EC 1.17.1.8). Catalysed by 4-hydroxy-tetrahydrodipicolinate reductase: D7I47_00185. Alternatively: 2,3,4,5-Tetrahydrodipicolinate + NADP+ + H2O <=> (2S,4S)-4-Hydroxy-2,3,4,5-tetrahydrodipicolinate + NADPH + H+ (R04199, EC 1.17.1.8). Catalysed by 4-hydroxy-tetrahydrodipicolinate reductase: D7I47_00185.
Step 5: 2,3,4,5-Tetrahydrodipicolinate => N-Succinyl-2-L-amino-6-oxoheptanedioate. Succinyl-CoA + 2,3,4,5-Tetrahydrodipicolinate + H2O <=> CoA + N-Succinyl-2-L-amino-6-oxoheptanedioate (R04365, EC 2.3.1.117). Catalysed by 2,3,4,5-tetrahydropyridine-2,6-dicarboxylate N-succinyltransferase: dapD (D7I47_09685).
Step 6: N-Succinyl-2-L-amino-6-oxoheptanedioate <=> N-Succinyl-LL-2,6-diaminoheptanedioate. N-Succinyl-LL-2,6-diaminoheptanedioate + 2-Oxoglutarate <=> N-Succinyl-2-L-amino-6-oxoheptanedioate + L-Glutamate (R04475, EC 2.6.1.17). Catalysed by acetylornithine/N-succinyldiaminopimelate aminotransferase: D7I47_14545; N-succinyldiaminopimelate aminotransferase: dapC (D7I47_10700).
Step 7: N-Succinyl-LL-2,6-diaminoheptanedioate => LL-2,6-Diaminoheptanedioate. N-Succinyl-LL-2,6-diaminoheptanedioate + H2O <=> Succinate + LL-2,6-Diaminoheptanedioate (R02734, EC 3.5.1.18). Catalysed by succinyl-diaminopimelate desuccinylase: D7I47_09690.
Step 8: LL-2,6-Diaminoheptanedioate <=> meso-2,6-Diaminoheptanedioate (R02735, EC 5.1.1.7). Catalysed by diaminopimelate epimerase: D7I47_00060.
Step 9: meso-2,6-Diaminoheptanedioate => L-Lysine. meso-2,6-Diaminoheptanedioate <=> L-Lysine + CO2 (R00451, EC 4.1.1.20). Catalysed by diaminopimelate decarboxylase: lysA (D7I47_11315).

[Further reactions]
- 2-Oxoadipate <=> L-2-Aminoadipate. L-2-Aminoadipate + 2-Oxoglutarate <=> 2-Oxoadipate + L-Glutamate (R01939, EC 2.6.1.39). Catalysed by 2-aminoadipate transaminase: D7I47_05815.
- meso-2,6-Diaminoheptanedioate => UDP-N-acetylmuramoyl-L-alanyl-gamma-D-glutamyl-meso-2,6-diaminopimelate. ATP + UDP-N-acetylmuramoyl-L-alanyl-D-glutamate + meso-2,6-Diaminoheptanedioate <=> ADP + Orthophosphate + UDP-N-acetylmuramoyl-L-alanyl-gamma-D-glutamyl-meso-2,6-diaminopimelate (R02788, EC 6.3.2.13). Catalysed by UDP-N-acetylmuramoyl-L-alanyl-D-glutamate--2,6-diaminopimelate ligase: D7I47_08235.
- UDP-N-acetylmuramoyl-L-alanyl-gamma-D-glutamyl-meso-2,6-diaminopimelate => UDP-N-acetylmuramoyl-L-alanyl-D-glutamyl-6-carboxy-L-lysyl-D-alanyl-D-alanine. ATP + UDP-N-acetylmuramoyl-L-alanyl-gamma-D-glutamyl-meso-2,6-diaminopimelate + D-Alanyl-D-alanine <=> ADP + Orthophosphate + UDP-N-acetylmuramoyl-L-alanyl-D-glutamyl-6-carboxy-L-lysyl-D-alanyl-D-alanine (R04617, EC 6.3.2.10). Catalysed by UDP-N-acetylmuramoyl-tripeptide--D-alanyl-D-alanine ligase: D7I47_13725.
- L-Homoserine <=> L-Aspartate 4-semialdehyde. L-Homoserine + NAD+ <=> L-Aspartate 4-semialdehyde + NADH + H+ (R01773, EC 1.1.1.3). Catalysed by homoserine dehydrogenase: D7I47_11320.
- L-Homoserine <=> L-Aspartate 4-semialdehyde. L-Homoserine + NADP+ <=> L-Aspartate 4-semialdehyde + NADPH + H+ (R01775, EC 1.1.1.3). Catalysed by homoserine dehydrogenase: D7I47_11320.

[Modules complete in this genome]
- Lysine biosynthesis, succinyl-DAP pathway, aspartate => lysine (M00016)
